Clusters of the STRING functional association network
Organism: Methanosarcina barkeri 3

Mixed, incl. NACHT domain, and Phosphotransferase enzyme family: AKB80822.1, AKB81400.1, AKB81689.1, AKB82153.1, AKB83961.1
Mixed, incl. Vitamin B6 metabolic process, and Transposase IS605, OrfB, C-terminal: AKB80683.1, AKB80808.1, AKB81226.1, AKB81434.1, AKB82760.1, AKB83226.1, AKB83816.1
Mixed, incl. S-adenosyl-L-methionine-dependent methyltransferase, putative, and Clostridial hydrophobic repeat: AKB80755.1, AKB80837.1, AKB80838.1, AKB81529.1, AKB82001.1, AKB82648.1, AKB82714.1, AKB82977.1, AKB83044.1, AKB83045.1, AKB83312.1, AKB83313.1, AKB83447.1, AKB83448.1, AKB83501.1
Mixed, incl. S-adenosyl-L-methionine-dependent methyltransferase, putative, and Tetrahydromethanopterin metabolic process: AKB80755.1, AKB82648.1, AKB82977.1, AKB83044.1, AKB83045.1, AKB83501.1
Mixed, incl. Clostridial hydrophobic repeat, and Sugar transporter, conserved site: AKB80837.1, AKB80838.1, AKB81529.1, AKB82001.1, AKB82714.1, AKB83447.1, AKB83448.1
Mostly uncharacterized, incl. Protein of unknown function DUF3160, and Beta propeller repeat, Msarc-type: AKB80948.1, AKB81128.1, AKB81129.1, AKB81294.1, AKB81342.1, AKB81453.1, AKB81454.1, corA, AKB81456.1, AKB81465.1, AKB81466.1, AKB81467.1, AKB81621.1, AKB81622.1, AKB81623.1, AKB81624.1, AKB81674.1, AKB81680.1, AKB81980.1, AKB82000.1, AKB82013.1, AKB82014.1, AKB82015.1, AKB82016.1, AKB82017.1, AKB82056.1, AKB82067.1, AKB82165.1, AKB82167.1, AKB82168.1, AKB82409.1, AKB82427.1, AKB83104.1, AKB83392.1, AKB83745.1, AKB83873.1, AKB83874.1
Mixed, incl. Protein of unknown function DUF3160, and Mechanosensitive ion channel MscS, archaea/bacteria type: AKB80948.1, AKB81128.1, AKB81129.1, AKB81453.1, AKB81454.1, corA, AKB81456.1, AKB81465.1, AKB81466.1, AKB81467.1, AKB81621.1, AKB81622.1, AKB81623.1, AKB81624.1, AKB81674.1, AKB81680.1, AKB81980.1, AKB82000.1, AKB82056.1, AKB82067.1, AKB83392.1, AKB83745.1
Mixed, incl. Protein of unknown function DUF3160, and DNA alkylation repair enzyme: AKB80948.1, AKB81621.1, AKB81622.1, AKB81623.1, AKB81624.1, AKB81674.1, AKB81680.1, AKB81980.1, AKB82056.1, AKB83392.1, AKB83745.1
Mixed, incl. Bacterial transcription activator, effector binding domain, and Beta propeller repeat, Msarc-type: AKB81674.1, AKB81680.1, AKB81980.1, AKB82056.1, AKB83745.1
Mixed, incl. Preribosome, and tRNA (guanine) methyltransferase activity: trm1, AKB81097.1, AKB81532.1, AKB82117.1, AKB82275.1, AKB82276.1, AKB82341.1, AKB82605.1, AKB82791.1, AKB83273.1, AKB83378.1
Mixed, incl. Magnesium ion transport, and Mechanosensitive ion channel MscS, transmembrane-2: AKB81453.1, AKB81454.1, corA, AKB81456.1, AKB82000.1, AKB82067.1
Mixed, incl. Response to starvation, and Secondary metabolic process: AKB81294.1, AKB81342.1, AKB82013.1, AKB82014.1, AKB82015.1, AKB82016.1, AKB82017.1, AKB82165.1, AKB82167.1, AKB82168.1, AKB82409.1, AKB82427.1, AKB83104.1, AKB83873.1, AKB83874.1
Mixed, incl. CGGC domain, and 4Fe-4S dicluster domain: AKB82013.1, AKB82014.1, AKB82015.1, AKB82016.1, AKB82017.1
RIO kinase, and Large family of predicted nucleotide-binding domains: AKB81097.1, AKB82117.1, AKB82275.1, AKB82276.1, AKB83378.1
Mixed, incl. Uracil-DNA glycosylase-like domain superfamily, and Secondary metabolic process: AKB81342.1, AKB82165.1, AKB82167.1, AKB82168.1, AKB82427.1, AKB83104.1
Mixed, incl. Methyltransferase type 11, and Methyltransferase domain: AKB80709.1, AKB80747.1, AKB80834.1, AKB80835.1, AKB80836.1, AKB80904.1, AKB80953.1, AKB81023.1, AKB81345.1, AKB81431.1, AKB81671.1, AKB81955.1, AKB81956.1, AKB81970.1, AKB82002.1, AKB82005.1, AKB82063.1, AKB82064.1, AKB82086.1, lysS-2, AKB82535.1, AKB82690.1, AKB82857.1, AKB83245.1, AKB83516.1, AKB83517.1, AKB83518.1, AKB83520.1, AKB83521.1, AKB83522.1, AKB83523.1, AKB83524.1, AKB83572.1, AKB84049.1
Mixed, incl. Methyltransferase type 11, and Methyltransferase domain: AKB80709.1, AKB80747.1, AKB80834.1, AKB80835.1, AKB80836.1, AKB80904.1, AKB80953.1, AKB81345.1, AKB81955.1, AKB81956.1, AKB82002.1, AKB82005.1, AKB82063.1, AKB82064.1, AKB82086.1, AKB82690.1, AKB82857.1, AKB83245.1, AKB83516.1, AKB83517.1, AKB83518.1, AKB83520.1, AKB83521.1, AKB83522.1, AKB83523.1, AKB83524.1, AKB83572.1
Methyltransferase type 11, and Protein-L-isoaspartate(D-aspartate) O-methyltransferase (PCMT): AKB80709.1, AKB80747.1, AKB80834.1, AKB80835.1, AKB80836.1, AKB80904.1, AKB80953.1, AKB81345.1, AKB81955.1, AKB81956.1, AKB82002.1, AKB82005.1, AKB82063.1, AKB82064.1, AKB82086.1, AKB82690.1, AKB82857.1, AKB83245.1, AKB83572.1
Methyltransferase type 11, and Protein-L-isoaspartate(D-aspartate) O-methyltransferase (PCMT): AKB80709.1, AKB80747.1, AKB80904.1, AKB80953.1, AKB81345.1, AKB82002.1, AKB82005.1, AKB82063.1, AKB82064.1, AKB82690.1, AKB82857.1, AKB83245.1
Methyltransferase type 11, and Protein-L-isoaspartate(D-aspartate) O-methyltransferase (PCMT): AKB80904.1, AKB81345.1, AKB82005.1, AKB82690.1, AKB82857.1, AKB83245.1
Protein of unknown function (DUF4013), and Arsenite methyltransferase activity: AKB83520.1, AKB83521.1, AKB83522.1, AKB83523.1, AKB83524.1
Mixed, incl. Regulation of secretion, and Tellurite resistance methyltransferase TehB-like domain: AKB81023.1, AKB81431.1, AKB81671.1, AKB81970.1, lysS-2, AKB82535.1, AKB84049.1
Mixed, incl. Response to virus, and NADP-dependent oxidoreductase domain superfamily: AKB80715.1, AKB80716.1, AKB80717.1, AKB80718.1, AKB80719.1, AKB80720.1, AKB80721.1, AKB80722.1, AKB80817.1, AKB80821.1, AKB80839.1, AKB80881.1, AKB80882.1, AKB80883.1, AKB80982.1, AKB81027.1, AKB81126.1, AKB81270.1, AKB81321.1, AKB81322.1, AKB81324.1, AKB81408.1, AKB81577.1, AKB81745.1, AKB81746.1, AKB81748.1, AKB82653.1, AKB82654.1, AKB82768.1, AKB82995.1, AKB83210.1, AKB83230.1, AKB83393.1, AKB83394.1, AKB83395.1, AKB83396.1, AKB83397.1, cas1, cas2, AKB83400.1, AKB83519.1, AKB83609.1, AKB83963.1, AKB83995.1, AKB83996.1, secG
Mixed, incl. Response to virus, and NADP-dependent oxidoreductase domain superfamily: AKB80715.1, AKB80716.1, AKB80717.1, AKB80718.1, AKB80719.1, AKB80720.1, AKB80721.1, AKB80722.1, AKB80817.1, AKB80821.1, AKB80982.1, AKB81126.1, AKB81270.1, AKB81321.1, AKB81322.1, AKB81324.1, AKB81408.1, AKB81745.1, AKB81746.1, AKB81748.1, AKB82653.1, AKB82654.1, AKB82768.1, AKB82995.1, AKB83210.1, AKB83230.1, AKB83393.1, AKB83394.1, AKB83395.1, AKB83396.1, AKB83397.1, cas1, cas2, AKB83400.1, AKB83519.1, AKB83963.1, AKB83995.1, AKB83996.1, secG
Mixed, incl. Response to virus, and DNA-binding HTH domain, TetR-type: AKB80715.1, AKB80716.1, AKB80717.1, AKB80718.1, AKB80719.1, AKB80720.1, AKB80721.1, AKB80722.1, AKB80817.1, AKB80821.1, AKB81408.1, AKB81745.1, AKB81746.1, AKB81748.1, AKB82653.1, AKB82654.1, AKB83210.1, AKB83230.1, AKB83393.1, AKB83394.1, AKB83395.1, AKB83396.1, AKB83397.1, cas1, cas2, AKB83400.1, AKB83519.1, AKB83963.1, AKB83995.1, AKB83996.1, secG
Response to virus, and Cas6b N-terminal: AKB80715.1, AKB80716.1, AKB80717.1, AKB80718.1, AKB80719.1, AKB80720.1, AKB80721.1, AKB80722.1, AKB83393.1, AKB83394.1, AKB83395.1, AKB83396.1, AKB83397.1, cas1, cas2, AKB83400.1
Response to virus, and Cas6b N-terminal: AKB83393.1, AKB83394.1, AKB83395.1, AKB83396.1, AKB83397.1, cas1, cas2, AKB83400.1
RAMP superfamily, and Coiled coil: AKB80716.1, AKB80717.1, AKB80718.1, AKB80719.1, AKB80720.1
Mixed, incl. DNA-binding HTH domain, TetR-type, conserved site, and Polysaccharide biosynthesis protein, C-terminal domain: AKB80817.1, AKB80821.1, AKB81408.1, AKB81745.1, AKB81746.1, AKB81748.1, AKB82653.1, AKB82654.1, AKB83210.1, AKB83230.1, AKB83519.1, AKB83963.1
Mixed, incl. DNA-binding HTH domain, TetR-type, conserved site, and Acetyltransferase (GNAT) domain: AKB80821.1, AKB81408.1, AKB83210.1, AKB83230.1, AKB83963.1
Aldo/keto reductase family, and Rubrerythrin: AKB80982.1, AKB81126.1, AKB81270.1, AKB81324.1, AKB82768.1, AKB82995.1
Mixed, incl. Ribbon-helix-helix, and ATP-grasp domain: AKB80839.1, AKB80881.1, AKB80882.1, AKB80883.1, AKB81027.1, AKB81577.1, AKB83609.1
Mixed, incl. Protein of unknown function (DUF1538), and Acetyltransferase (GNAT) domain: AKB80640.1, AKB80641.1, AKB80690.1, AKB80692.1, AKB80925.1, AKB80929.1, AKB80933.1, AKB80934.1, AKB80935.1, AKB80936.1, AKB81150.1, AKB81271.1, AKB81329.1, AKB81722.1, AKB81723.1, AKB81846.1, AKB81872.1, AKB81873.1, AKB82055.1, AKB82091.1, AKB82266.1, AKB82314.1, AKB82315.1, AKB82369.1, AKB82962.1, AKB82969.1, AKB82970.1, AKB83151.1, AKB83155.1, AKB83156.1, AKB83651.1, AKB83778.1, AKB83779.1, AKB83780.1, AKB83781.1, AKB83782.1, AKB83983.1, AKB83984.1
Mixed, incl. Acetyltransferase (GNAT) domain, and Chloramphenicol acetyltransferase: AKB80640.1, AKB80641.1, AKB80690.1, AKB80692.1, AKB80925.1, AKB80929.1, AKB80933.1, AKB80934.1, AKB80935.1, AKB80936.1, AKB81150.1, AKB81271.1, AKB81329.1, AKB81722.1, AKB81723.1, AKB81846.1, AKB81872.1, AKB81873.1, AKB82055.1, AKB82091.1, AKB82266.1, AKB82314.1, AKB82315.1, AKB82369.1, AKB82962.1, AKB82969.1, AKB82970.1, AKB83151.1, AKB83155.1, AKB83156.1, AKB83651.1, AKB83983.1, AKB83984.1
Mixed, incl. Acetyltransferase (GNAT) domain, and Chloramphenicol acetyltransferase: AKB80640.1, AKB80641.1, AKB80925.1, AKB80929.1, AKB80933.1, AKB80934.1, AKB80935.1, AKB80936.1, AKB81329.1, AKB81723.1, AKB81846.1, AKB82055.1, AKB82091.1, AKB82266.1, AKB82314.1, AKB82315.1, AKB82369.1, AKB82969.1, AKB82970.1, AKB83651.1
Mixed, incl. Chloramphenicol acetyltransferase, and Acetyltransferase (GNAT) domain: AKB80925.1, AKB80929.1, AKB80933.1, AKB80934.1, AKB80935.1, AKB80936.1, AKB81723.1, AKB82055.1, AKB82091.1, AKB82266.1, AKB82314.1, AKB82315.1, AKB82369.1
Mixed, incl. Chloramphenicol acetyltransferase, and YaeB-like: AKB80925.1, AKB80929.1, AKB81723.1, AKB82055.1, AKB82091.1, AKB82266.1, AKB82369.1
Mixed, incl. Cytolysis, and YitH, acetyltransferase (GNAT) domain: AKB80640.1, AKB80641.1, AKB81329.1, AKB81846.1, AKB82969.1, AKB82970.1, AKB83651.1
Mixed, incl. GDGT/MA synthase, and DNA end binding: AKB80690.1, AKB80692.1, AKB81150.1, AKB81271.1, AKB81722.1, AKB81872.1, AKB81873.1, AKB82962.1, AKB83151.1, AKB83155.1, AKB83156.1, AKB83983.1, AKB83984.1
Mixed, incl. GDGT/MA synthase, and GyrI-like small molecule binding domain: AKB81150.1, AKB81271.1, AKB81872.1, AKB81873.1, AKB82962.1, AKB83151.1
